Fatty acid beta-oxidation in Chelatococcus caeni

Class: Lipid metabolism. Proteins placed by automatic annotation (unreviewed entries).

Member: 3-hydroxyacyl-CoA dehydrogenase (EC 1.1.1.35). Genes: GGR16_002312 (A0A840BXK0)
  a (3S)-3-hydroxyacyl-CoA + NAD(+) = a 3-oxoacyl-CoA + NADH + H(+) [RHEA:22432]
